Organism: Linum usitatissimum
Source: FlaxCyc enzyme list, placed on PMN pathways by enzyme name (computationally predicted pathway/genome database)

Steps:
1. NADH + H2O => (R)-NADHX (spontaneous)
2. (R)-NADHX => (S)-NADHX (EC 5.1.99.6)
   enzyme: NADHX epimerase, encoded by LUS10000833.G, LUS10002098.G
3. NADH + H2O => (S)-NADHX (spontaneous)
4. ATP + (S)-NADHX => H+ + phosphate + NADH + ADP (EC 4.2.1.93)
   enzyme: ATP-dependent NADH-hydrate dehydratase, encoded by LUS10021933.G, LUS10041220.G
   follows step 2

Genes (4): LUS10000833.G, LUS10002098.G, LUS10021933.G, LUS10041220.G

The pathway described above is: NADH repair

Identifier: PWY-6938
Pathway class: Generation of Precursor Metabolites and Energy
Evidence in the reference record: computational

Summary (from the reference record of this pathway):
Studies in the 1950's have shown that glyceraldehyde 3-phosphate dehydrogenase slowly catalyzes the formation of a hydrated form of NADH, called NADHX, from NADH [PMID 13174589]. The equilibrium of this hydration reaction is in favor (100/1) of the hydrated form [PMID 3061454], making the reaction virtually irreversible. In addition, NADHX can be formed spontaneously from NADH under slightly acidic conditions.

NADHX and NADPHX are inhibitors of several dehydrogenases [PMID 9851831] and it is thus important to eliminate them. This is achieved by the enzyme ATP-dependent NAD(P)H-hydrate dehydratase which has been originally described from yeast [Meinhart56]. Upon identification of the yeast enzyme it was found that homologs are found in the overwhelming majority of eukaryotes and prokaryotes. The human and yeast enzymes also accept (S)-NADPHX, with higher maximal activity [PMID 21994945].

Since both (R)-NADHX and (S)-NADHX are formed, but ATP-dependent NAD(P)H-hydrate dehydratase can only accept the S-form, the R form needs to be epimerized to the S-form before it can converted back to NADH. This is achieved by the enzyme NADHX epimerase [PMID 21994945].

While the two enzymes are encoded by two different genes in yeast and humans, in Escherichia coli a single bifunctional protein (encoded by the YjeF gene) is responsible for catalyzing both reactions. However, that protein differs from the eukaryotic proteins by using ADP rather than ATP to drive the dehydration reaction [PMID 21994945].
